Lipoprotein biosynthesis (N-acyl transfer) in Micromonospora avicenniae

Class: Protein modification. Proteins placed by automatic annotation (unreviewed entries).

Member: apolipoprotein N-acyltransferase (EC 2.3.1.269). Genes: lnt (SAMN05444858_112150, A0A1N7C6I1)
  N-terminal S-1,2-diacyl-sn-glyceryl-L-cysteinyl-[lipoprotein] + a glycerophospholipid = N-acyl-S-1,2-diacyl-sn-glyceryl-L-cysteinyl-[lipoprotein] + a 2-acyl-sn-glycero-3-phospholipid + H(+) [RHEA:48228]
